Mycolic acid biosynthesis - Delftia acidovorans
KEGG pathway dac00074
Organism: Delftia acidovorans (Prokaryotes > Bacteria > Betaproteobacteria > Delftia)
Projected from a reference pathway through KEGG orthologs, so not all of it need apply to this organism.
Class: Metabolism > Lipid metabolism

Mycolic acids are alpha-alkyl, beta-hydroxy long-chain fatty acids, which are essential components of the cell walls of mycobacteria and related bacteria such as Nocardia and Rhodococcus. The structures of mycolic acids are composed of a meromycolic chain and an alpha-branch. Functional groups and carbon chain lengths vary depending on the genus, species and strain levels of bacteria. Corynebacteria also synthesize mycolic acids, called corynomycolic acids, which are shorter and less modified than mycobacterial mycolic acids. In mycobacteria, the biosynthetic pathway starts with de novo synthesis and elongation of fatty acids by FAS I and FAS II, respectively. FAS II products undergo further elongation, desaturation and modification to produce meromycolic acids, while carboxylation of very-long-chain acyl-CoA further elongated by FAS I yields carboxyacyl-CoA (alpha-branch). Mycolic beta-ketoester formed by condensation of the activated meromycolic chain and the carboxylated acyl chain, upon reduction, leads to the mature mycolate, TMM (trehalose monomycolate). Mycolyltransferase (Ag85) then catalyzes the transfer of a mycolate from TMM to the cell wall arabinogalactan and to other TMMs to form mAGP and TDM (trehalose dimycolate), respectively.

Reactions
  Acetyl-CoA => Malonyl-CoA. ATP + Acetyl-CoA + HCO3- <=> ADP + Orthophosphate + Malonyl-CoA (R00742, EC 6.4.1.2). Catalysed by acetyl-CoA/propionyl-CoA/long-chain acyl-CoA carboxylase, biotin carboxylase, biotin carboxyl carrier protein: Daci_5726.
  Malonyl-CoA + Acyl-carrier protein => Malonyl-[acyl-carrier protein]. Malonyl-CoA + Acyl-carrier protein <=> CoA + Malonyl-[acyl-carrier protein] (R01626, EC 2.3.1.39). Catalysed by [acyl-carrier-protein] S-malonyltransferase: Daci_1762, Daci_5271.
  Very-long-chain acyl-CoA => Very-long-chain alpha-carboxyacyl-CoA. ATP + Very-long-chain acyl-CoA + HCO3- <=> ADP + Orthophosphate + Very-long-chain alpha-carboxyacyl-CoA (R13256, EC 6.4.1.-). Catalysed by acetyl-CoA/propionyl-CoA/long-chain acyl-CoA carboxylase, biotin carboxylase, biotin carboxyl carrier protein: Daci_5726.
  Apo-[acyl-carrier protein] => Acyl-carrier protein. CoA + Apo-[acyl-carrier protein] <=> Adenosine 3',5'-bisphosphate + Acyl-carrier protein (R01625, EC 2.7.8.7). Catalysed by holo-[acyl-carrier protein] synthase: Daci_5257.

Other genes on the map
  Daci_5269: acyl carrier protein [K02078]
